Exchange and demand reactions in unclassified Oscillospiraceae (metagenomic species pangenome msp_0822)
Subsystem of Gut microbiome atlas model msp_0822, a genome-scale metabolic model of unclassified Oscillospiraceae (metagenomic species pangenome msp_0822). It holds 120 reactions.

Boundary reactions, boundary, both ways: Cl-; Cu2+; Mg; Ca2+; H2O; H2; Fe2+; fe3; L-Alanine; L-Arginine; L-Asparagine; L-Aspartate; L-Cysteine; L-Glutamate; L-Glutamine; L-Histidine; L-Isoleucine; L-Leucine; L-Lysine; L-Methionine; L-Phenylalanine; L-Threonine; L-Tryptophan; L-Tyrosine; L-Valine; Glycine; L-Proline; Mn2+; Co2+; Folate; H+; Zn2+; L-Serine.

Boundary reactions, boundary, closed by default: Sulfate; NH3; O2; Amylotriose; BIOT; Cytidine; D-Alanine; Deoxyguanosine; Deoxyinosine; Deoxyuridine; D-Serine; Glycerol; GSH; Guanine; Homocysteine; L-Inositol; Ornithine; PPi; XAN; 5'-Deoxyadenosine; Calomide; Carnosine; Citrate; Cys-Gly; Glycolaldehyde; Maltohexaose; Methanol; N-Acetyl-D-glucosamine; PM; Putrescine; Sorbitol; Spermidine; Taurine; Thiamin; Adenine; Nicotinamide; D-Glutamate; Nitrate; Siroheme; Menaquinone 7; 2-Demethylmenaquinone 8; Menaquinone 8; Ubiquinone-8; Nicotinamide ribonucleotide; 1,2-Diacyl-sn-glycerol dioctadecanoyl; Amylose; H2O2; NO.

Boundary reactions, boundary, leaves the system: Biomass; Butyrate; D-Lactate; Ethanol; Formate; CO2; Acetate; Succinate; H2S; Acetaldehyde; Choline; Acetoacetate; Fumarate; indol; Isovaleric acid.

Boundary reactions, boundary, enters the system: Phosphate; D-Glucose; Adenosine; AMP; Deoxyadenosine; Deoxycytidine; D-Ribose; Heme; HYXN; Inosine; LACT; Maltose; Niacin; Pyridoxal; Riboflavin; Sucrose; Uracil; Uridine; PAN; D-Fructose; D-Mannose; beta D-Galactose; Starch; Sulfite.